Carbohydrate-active enzymes of one genome, by CAZy family (locus or protein name [GenBank protein]).
Glycoside Hydrolases (GH) in 62 proteins; GlycosylTransferases (GT) in 40 proteins; Polysaccharide Lyases (PL) in 2 proteins; Carbohydrate Esterases (CE) in 3 proteins; Carbohydrate-Binding Modules (CBM) in 11 proteins

GH1 (6): RIN58_06225 [WNN49697.1]; RIN58_16405 [WNN47939.1]; RIN58_08920 [WNN50192.1]; RIN58_16125 [WNN47889.1]; RIN58_06220 [WNN49696.1]; RIN58_08730 [WNN50156.1]
GH1+GT4 (1): RIN58_08380 [WNN50094.1]
GH2 (2): RIN58_08050 [WNN50034.1]; RIN58_04825 [WNN49446.1]
GH3 (2): RIN58_13210 (BglX) [WNN47361.1]; RIN58_07755 (NagZ) [WNN49981.1]
GH4 (3): RIN58_06215 [WNN49695.1]; RIN58_14525 [WNN47604.1]; RIN58_08460 [WNN50108.1]
GH8 (1): RIN58_00860 (BcsZ) [WNN48703.1]
GH13 (7): RIN58_05460 [WNN49566.1]; RIN58_10050 [WNN46782.1]; RIN58_00595 [WNN48652.1]; RIN58_17290 (TreC) [WNN48101.1]; RIN58_09285 (TreY) [WNN50264.1]; RIN58_10640 [WNN46894.1]; RIN58_05455 [WNN49565.1]
GH15 (1): RIN58_09660 [WNN50332.1]
GH18+CBM5 (1): RIN58_03210 [WNN49143.1]
GH19 (1): RIN58_12650 [WNN47263.1]
GH19+CBM73 (1): RIN58_03940 [WNN49284.1]
GH20 (1): RIN58_05690 [WNN49602.1]
GH23 (5): RIN58_14680 (MltF) [WNN47632.1]; RIN58_16720 (SltY) [WNN47994.1]; RIN58_03145 (MltC) [WNN49131.1]; RIN58_11265 (EmtA) [WNN50488.1]; RIN58_09935 [WNN50382.1]
GH23+CBM50+CBM50 (1): RIN58_04070 (MltD) [WNN49304.1]
GH24 (2): RIN58_07105 [WNN50440.1]; RIN58_02700 [WNN49049.1]
GH31 (2): RIN58_00305 (YicI) [WNN48595.1]; RIN58_06350 [WNN49720.1]
GH36 (1): RIN58_00395 [WNN48612.1]
GH37 (2): RIN58_09620 [WNN50324.1]; RIN58_11245 [WNN47004.1]
GH43 (1): RIN58_03610 [WNN49221.1]
GH65 (1): RIN58_10605 [WNN46888.1]
GH73 (1): RIN58_07620 (FlgJ) [WNN49955.1]
GH77 (1): RIN58_01325 (MalQ) [WNN48795.1]
GH88 (1): RIN58_06525 [WNN49753.1]
GH102 (1): RIN58_15985 (MltA) [WNN47864.1]
GH103 (2): RIN58_11335 [WNN47020.1]; RIN58_15380 (MltB) [WNN47753.1]
GH105 (1): RIN58_11805 [WNN47111.1]
GH108 (1): RIN58_03200 [WNN49141.1]
GH144+GH29 (1): RIN58_08700 [WNN50152.1]
GH154 (1): RIN58_06535 [WNN49755.1]
GH186 (2): RIN58_10285 [WNN46826.1]; RIN58_07465 (MdoG) [WNN50445.1]
GHnc (2): RIN58_00600 [WNN48653.1]; RIN58_07705 (YceG) [WNN49971.1]
GT1 (1): RIN58_07370 [WNN49911.1]
GT2 (8): RIN58_00850 (BcsA) [WNN48701.1]; RIN58_10885 [WNN46941.1]; RIN58_18750 [WNN48362.1]; RIN58_12860 [WNN47298.1]; RIN58_07470 (MdoH) [WNN49926.1]; RIN58_12955 (WcaE) [WNN47316.1]; RIN58_12975 (WcaA) [WNN47318.1]; RIN58_08075 [WNN50039.1]
GT4 (6): RIN58_12900 (WcaL) [WNN47306.1]; RIN58_12965 (WcaC) [WNN47317.1]; RIN58_12850 [WNN47296.1]; RIN58_18810 [WNN48374.1]; RIN58_12930 (WcaI) [WNN47312.1]; RIN58_18800 (WaaB) [WNN48372.1]
GT5 (1): RIN58_01275 (GlgA) [WNN48785.1]
GT8 (1): RIN58_18795 (WaaO) [WNN48371.1]
GT9 (3): RIN58_18775 (RfaC) [WNN48367.1]; RIN58_18815 (RfaQ) [WNN48375.1]; RIN58_18770 (RfaF) [WNN48366.1]
GT19 (1): RIN58_03920 (LpxB) [WNN49280.1]
GT20 (2): RIN58_11940 (OtsA) [WNN47136.1]; RIN58_08430 [WNN50102.1]
GT26 (1): RIN58_19400 (WecG) [WNN48476.1]
GT28 (1): RIN58_03510 (MurG) [WNN49201.1]
GT30 (1): RIN58_18820 (WaaA) [WNN50563.1]
GT35 (2): RIN58_01280 (GlgP) [WNN48786.1]; RIN58_01320 (MalP) [WNN48794.1]
GT51 (3): RIN58_02160 (MtgA) [WNN50399.1]; RIN58_03765 (MrcB) [WNN49250.1]; RIN58_01420 (MrcA) [WNN48813.1]
GT56 (1): RIN58_19410 [WNN48478.1]
GT60 (1): RIN58_16315 [WNN47923.1]
GT73 (1): RIN58_18785 (WaaZ) [WNN48369.1]
GT112 (1): RIN58_08685 [WNN50149.1]
GT119 (2): RIN58_05525 (MrdB) [WNN49576.1]; RIN58_03505 (FtsW) [WNN49200.1]
GT120 (1): RIN58_19405 (WzyE) [WNN48477.1]
GT121 (1): RIN58_18780 (RfaL) [WNN48368.1]
PL22 (1): RIN58_16200 [WNN50539.1]
PL38 (1): RIN58_11975 [WNN47143.1]
CE8 (1): RIN58_06060 [WNN49665.1]
CE9 (1): RIN58_05665 (NagA) [WNN49598.1]
CE11 (1): RIN58_03540 (LpxC) [WNN49207.1]
CBM34+GH13 (1): RIN58_04490 (MalZ) [WNN49381.1]
CBM48+GH13 (4): RIN58_09280 (TreZ) [WNN50263.1]; RIN58_01265 (GlgX) [WNN48783.1]; RIN58_09290 (GlgX) [WNN50265.1]; RIN58_01260 (GlgB) [WNN48782.1]
CBM50 (3): RIN58_15765 (NlpD) [WNN47821.1]; RIN58_16345 (ActS) [WNN47928.1]; RIN58_11700 (MepM) [WNN47090.1]

Name of this entry: Siccibacter colletis 3.2.4.